# Starch and sucrose metabolism - Mycoplasma iguanae
KEGG pathway migu00500
Organism: Mycoplasma iguanae (Prokaryotes > Bacteria > Mycoplasmatota > Mycoplasma)
The steps and any description are KEGG's general ones. This genome's genes are matched to them by orthology.
Only part of this genome's gene assignments is listed here.
Class: Metabolism > Carbohydrate metabolism

## Reactions
beta-D-Glucose 1-phosphate <=> D-Glucose 6-phosphate (R11310, EC 5.4.2.6). Catalysed by beta-phosphoglucomutase: pgmB (NV226_01215).
D-Glucose 6-phosphate <=> D-Fructose 6-phosphate (R00771, EC 5.3.1.9). Catalysed by glucose-6-phosphate isomerase: NV226_03100.
